Alpha-ribazole biosynthesis in Streptomyces azureus

Class: Nucleoside biosynthesis. Proteins placed by automatic annotation (unreviewed entries).

Sub-pathway: alpha-ribazole from 5,6-dimethylbenzimidazole
Step 1 of 2: nicotinate-nucleotide--dimethylbenzimidazole phosphoribosyltransferase (EC 2.4.2.21). Genes: cobT (SAZU_0054, A0A0K8PBS4), cobT (SAZU_7345, A0A0K8PXL1)
  5,6-dimethylbenzimidazole + nicotinate beta-D-ribonucleotide = alpha-ribazole 5'-phosphate + nicotinate + H(+) [RHEA:11196]
